MapMan bin: Cytoskeleton organisation > microtubular network > alpha-beta-Tubulin heterodimer > component beta-Tubulin
Species: Ananas comosus
Database: MapMan bin assignment (PLAZA 5.0)
Identifier: 20.1.1.2
Parent bin: Cytoskeleton organisation > microtubular network > alpha-beta-Tubulin heterodimer

Genes assigned to this bin (3):
- Aco008392
- Aco009306
- Aco012033
